# Androstenedione Metabolism (SMP0063688, PW064670)

Organism: Mus musculus
Category: Metabolite Pathway / Metabolic
Propagated by homology from PW031290

## Description
Androstenedione is an endogenous weak androgen steroid hormone that is a precursor of testosterone and other androgens, as well as of estrogens like estrone . Its metabolism occurs primarily in the endoplasmic reticulum (membrane-associated enzymes are coloured dark green in the image). Conversion of androstenedione to testosterone requires the enzyme testosterone 17-beta-dehydrogenase 3. Conversion of androstenedione to estrone involves three successive reactions catalyzed by the enzyme aromatase (cytochrome P450 19A1). Androstenedione can also be converted into etiocholanolone glucuronide, androsterone glucuronide, and adrenosterone. The three-reaction subpathway to synthesize etiocholanolone glucuronide begins with the enzyme 3-oxo-5-beta-steroid 4-dehydrogenase catalyzing the conversion of androstenedione to etiocholanedione. This is followed by the conversion of etiocholanedione to etiocholanolone which is catalyzed by aldo-keto reductase family 1 member C4. Lastly, the large membrane-associated multimer UDP-glucuronosyltransferase 1-1 catalyzes the conversion of etiocholanolone to etiocholanolone glucuronide. The three-reaction subpathway to synthesize androsterone glucuronide begins with the conversion of androstenedione to androstanedione via 3-oxo-5-alpha-steroid 4-dehydrogenase 1. Anstrostanedione is then converted into androsterone via aldo-keto reductase family 1 member C4. The last reaction to form androsterone glucuronide is catalyzed by the large multimer UDP-glucuronosyltransferase 1-1. The two-reaction subpathway to synthesize adrenosterone begins in the mitochondrial inner membrane where androstenedione is first converted into 11beta-hydroxyandrost-4-ene-3,17-dione by the enzyme cytochrome P450 11B1. Following transport to the endoplasmic reticulum, 11beta-hydroxyandrost-4-ene-3,17-dione is converted into adrenosterone via corticosteroid 11-beta-dehydrogenase isozyme 1.

## Steps
1. NAD + Testosterone <=> Hydrogen Ion + NADH + Androstenedione; catalyst: Inactive hydroxysteroid dehydrogenase-like protein 1 (Hsdl1); EC 1.1.1.64; in Endoplasmic Reticulum
2. 2 Hydrogen Ion + 2 Reduced adrenal ferredoxin + Oxygen + Androstenedione => Water + 11b-Hydroxyandrost-4-ene-3,17-dione + 2 Oxidized adrenal ferredoxin; catalyst: Cytochrome P450 2D9 (Cyp2d9); in Mitochondrial Inner Membrane
3. Transport: 11b-Hydroxyandrost-4-ene-3,17-dione [Mitochondrial Inner Membrane] => 11b-Hydroxyandrost-4-ene-3,17-dione [Endoplasmic Reticulum Membrane]
4. 11b-Hydroxyandrost-4-ene-3,17-dione + NADP => Adrenosterone + NADPH + Hydrogen Ion; catalyst: Corticosteroid 11-beta-dehydrogenase isozyme 1 (Sdr16c6); in Endoplasmic Reticulum Membrane
5. Androstenedione + NADPH + Hydrogen Ion => Androstanedione + NADP; catalyst: 3-oxo-5-alpha-steroid 4-dehydrogenase 1 (Srd5a1); in Endoplasmic Reticulum Membrane
6. Hydrogen Ion + NADH + Androstanedione => NAD + Androsterone; catalyst: Alcohol dehydrogenase [NADP(+)] (Akr1a1); EC 1.1.1.50; in Cytosol
7. Uridine diphosphate glucuronic acid + Androsterone => Androsterone glucuronide + Uridine 5'-diphosphate; catalyst: UDP-glucuronosyltransferase 1-1; EC 2.4.1.17; in Endoplasmic Reticulum Membrane
8. Androstenedione + Hydrogen Ion + NADPH => Etiocholanedione + NADP; catalyst: Alcohol dehydrogenase [NADP(+)] (Akr1a1); in Cytosol
9. Hydrogen Ion + NADH + Etiocholanedione => NAD + Etiocholanolone; catalyst: Alcohol dehydrogenase [NADP(+)] (Akr1a1); EC 1.1.1.50; in Cytosol
10. Uridine diphosphate glucuronic acid + Etiocholanolone => Etiocholanolone glucuronide + Uridine 5'-diphosphate; catalyst: UDP-glucuronosyltransferase 1-1; EC 2.4.1.17; in Endoplasmic Reticulum Membrane
11. Reduced flavoprotein + Oxygen + Androstenedione => Water + Oxidized flavoprotein + 19-Hydroxyandrost-4-ene-3,17-dione; catalyst: Sterol 26-hydroxylase, mitochondrial (Cyp27a1); EC 1.14.14.14; in Endoplasmic Reticulum
12. Oxygen + 19-Hydroxyandrost-4-ene-3,17-dione + Reduced flavoprotein => 19-Oxoandrost-4-ene-3,17-dione + 2 Water + Oxidized flavoprotein; catalyst: Sterol 26-hydroxylase, mitochondrial (Cyp27a1); EC 1.14.14.14; in Endoplasmic Reticulum Membrane
13. 19-Oxoandrost-4-ene-3,17-dione + Oxygen + Reduced flavoprotein => Water + Formic acid + Oxidized flavoprotein + Estrone; catalyst: Sterol 26-hydroxylase, mitochondrial (Cyp27a1); EC 1.14.14.14; in Endoplasmic Reticulum Membrane

## Proteins
Reduced adrenal ferredoxin; Oxidized adrenal ferredoxin; Reduced flavoprotein; Oxidized flavoprotein; 3-oxo-5-alpha-steroid 4-dehydrogenase 1 (Srd5a1, Q68FF9); Cytochrome P450 2D9 (Cyp2d9, P11714); Short-chain dehydrogenase/reductase family 16C member 6 (Sdr16c6, Q05A13); Sterol 26-hydroxylase, mitochondrial (Cyp27a1, Q9DBG1); Alcohol dehydrogenase [NADP(+)] (Akr1a1, Q9JII6); Inactive hydroxysteroid dehydrogenase-like protein 1 (Hsdl1, Q8BTX9)

## Metabolites
11b-Hydroxyandrost-4-ene-3,17-dione; 19-Hydroxyandrost-4-ene-3,17-dione; 19-Oxoandrost-4-ene-3,17-dione; Adrenosterone; Androstanedione; Androstenedione; Androsterone; Androsterone glucuronide; Estrone; Etiocholanedione; Etiocholanolone; Etiocholanolone glucuronide; Formic acid; Hydrogen Ion; NAD; NADH; NADP; NADPH; Oxygen; Testosterone; Uridine 5'-diphosphate; Uridine diphosphate glucuronic acid; Water

## References
PMID 27702664, PMID 26545797, PMID 15489334, PMID 7737980, PMID 10500239, PMID 11584023